Predicted complex C1QTNF7-CHST3-ICAM4-MYOM2
Organism: Homo sapiens
Complex Portal accession: CPX-19027

Components:
- MYOM2 (Myomesin-2, UniProt P54296)
- ICAM4 (Intercellular adhesion molecule 4, UniProt Q14773)
- CHST3 (Carbohydrate sulfotransferase 3, UniProt Q7LGC8)
- C1QTNF7 (Complement C1q tumor necrosis factor-related protein 7, UniProt Q9BXJ2)

hu.MAP: huMAP3_10732.1
Evidence: machine learning method evidence used in automatic assertion (ECO:0008004)